A KEGG organism pathway
Organism: Lysobacter auxotrophicus (Prokaryotes > Bacteria > other Gammaproteobacteria > Lysobacter)
Genes are placed on KEGG's reference pathway by orthology. The organism may not use every step.

Reactions
* UDP-N-acetyl-alpha-D-glucosamine => UDP-N-acetyl-3-(1-carboxyvinyl)-D-glucosamine. Phosphoenolpyruvate + UDP-N-acetyl-alpha-D-glucosamine <=> UDP-N-acetyl-3-(1-carboxyvinyl)-D-glucosamine + Orthophosphate (R00660, EC 2.5.1.7). Catalysed by UDP-N-acetylglucosamine 1-carboxyvinyltransferase: murA (LA521A_28820).
* UDP-N-acetyl-3-(1-carboxyvinyl)-D-glucosamine => UDP-N-acetylmuramate. UDP-N-acetylmuramate + NAD+ <=> UDP-N-acetyl-3-(1-carboxyvinyl)-D-glucosamine + NADH + H+ (R03191, EC 1.3.1.98). Catalysed by UDP-N-acetylmuramate dehydrogenase: murB (LA521A_23990).
* UDP-N-acetylmuramate => UDP-N-acetylmuramoyl-L-alanine. ATP + UDP-N-acetylmuramate + L-Alanine <=> ADP + Orthophosphate + UDP-N-acetylmuramoyl-L-alanine (R03193, EC 6.3.2.8). Catalysed by UDP-N-acetylmuramate--alanine ligase: murC (LA521A_07460).
* UDP-N-acetylmuramoyl-L-alanyl-gamma-D-glutamyl-L-lysine + D-Alanyl-D-alanine => UDPMurNAc(oyl-L-Ala-D-gamma-Glu-L-Lys-D-Ala-D-Ala). ATP + UDP-N-acetylmuramoyl-L-alanyl-gamma-D-glutamyl-L-lysine + D-Alanyl-D-alanine <=> ADP + Orthophosphate + UDPMurNAc(oyl-L-Ala-D-gamma-Glu-L-Lys-D-Ala-D-Ala) (R04573, EC 6.3.2.10). Catalysed by UDP-N-acetylmuramoyl-tripeptide--D-alanyl-D-alanine ligase: murF (LA521A_07420).
* UDPMurNAc(oyl-L-Ala-D-gamma-Glu-L-Lys-D-Ala-D-Ala) + di-trans,poly-cis-Undecaprenyl phosphate => MurAc(oyl-L-Ala-D-gamma-Glu-L-Lys-D-Ala-D-Ala)-diphospho-undecaprenol. UDPMurNAc(oyl-L-Ala-D-gamma-Glu-L-Lys-D-Ala-D-Ala) + di-trans,poly-cis-Undecaprenyl phosphate <=> UMP + MurAc(oyl-L-Ala-D-gamma-Glu-L-Lys-D-Ala-D-Ala)-diphospho-undecaprenol (R05629, EC 2.7.8.13). Catalysed by phospho-N-acetylmuramoyl-pentapeptide-transferase: mraY (LA521A_07430).
* MurAc(oyl-L-Ala-D-gamma-Glu-L-Lys-D-Ala-D-Ala)-diphospho-undecaprenol => Undecaprenyl-diphospho-N-acetylmuramoyl-(N-acetylglucosamine)-L-alanyl-gamma-D-glutamyl-L-lysyl-D-alanyl-D-alanine. MurAc(oyl-L-Ala-D-gamma-Glu-L-Lys-D-Ala-D-Ala)-diphospho-undecaprenol + UDP-N-acetyl-alpha-D-glucosamine <=> Undecaprenyl-diphospho-N-acetylmuramoyl-(N-acetylglucosamine)-L-alanyl-gamma-D-glutamyl-L-lysyl-D-alanyl-D-alanine + UDP (R05662, EC 2.4.1.227). Catalysed by UDP-N-acetylglucosamine--N-acetylmuramyl-(pentapeptide) pyrophosphoryl-undecaprenol N-acetylglucosamine transferase: murG (LA521A_07450).
* UDP-N-acetylmuramoyl-L-alanyl-D-glutamate => UDP-N-acetylmuramoyl-L-alanyl-gamma-D-glutamyl-meso-2,6-diaminopimelate. ATP + UDP-N-acetylmuramoyl-L-alanyl-D-glutamate + meso-2,6-Diaminoheptanedioate <=> ADP + Orthophosphate + UDP-N-acetylmuramoyl-L-alanyl-gamma-D-glutamyl-meso-2,6-diaminopimelate (R02788, EC 6.3.2.13). Catalysed by UDP-N-acetylmuramoyl-L-alanyl-D-glutamate--2,6-diaminopimelate ligase: LA521A_07410.
* UDP-N-acetylmuramoyl-L-alanyl-gamma-D-glutamyl-meso-2,6-diaminopimelate + D-Alanyl-D-alanine => UDP-N-acetylmuramoyl-L-alanyl-D-glutamyl-6-carboxy-L-lysyl-D-alanyl-D-alanine. ATP + UDP-N-acetylmuramoyl-L-alanyl-gamma-D-glutamyl-meso-2,6-diaminopimelate + D-Alanyl-D-alanine <=> ADP + Orthophosphate + UDP-N-acetylmuramoyl-L-alanyl-D-glutamyl-6-carboxy-L-lysyl-D-alanyl-D-alanine (R04617, EC 6.3.2.10). Catalysed by UDP-N-acetylmuramoyl-tripeptide--D-alanyl-D-alanine ligase: murF.
* UDP-N-acetylmuramoyl-L-alanyl-D-glutamyl-6-carboxy-L-lysyl-D-alanyl-D-alanine + di-trans,poly-cis-Undecaprenyl phosphate => Undecaprenyl-diphospho-N-acetylmuramoyl-L-alanyl-D-glutamyl-meso-2,6-diaminopimeloyl-D-alanyl-D-alanine. UDP-N-acetylmuramoyl-L-alanyl-D-glutamyl-6-carboxy-L-lysyl-D-alanyl-D-alanine + di-trans,poly-cis-Undecaprenyl phosphate <=> UMP + Undecaprenyl-diphospho-N-acetylmuramoyl-L-alanyl-D-glutamyl-meso-2,6-diaminopimeloyl-D-alanyl-D-alanine (R05630, EC 2.7.8.13). Catalysed by phospho-N-acetylmuramoyl-pentapeptide-transferase: mraY.
* Undecaprenyl-diphospho-N-acetylmuramoyl-L-alanyl-D-glutamyl-meso-2,6-diaminopimeloyl-D-alanyl-D-alanine => Undecaprenyl-diphospho-N-acetylmuramoyl-(N-acetylglucosamine)-L-alanyl-D-glutamyl-meso-2,6-diaminopimeloyl-D-alanyl-D-alanine. Undecaprenyl-diphospho-N-acetylmuramoyl-L-alanyl-D-glutamyl-meso-2,6-diaminopimeloyl-D-alanyl-D-alanine + UDP-N-acetyl-alpha-D-glucosamine <=> Undecaprenyl-diphospho-N-acetylmuramoyl-(N-acetylglucosamine)-L-alanyl-D-glutamyl-meso-2,6-diaminopimeloyl-D-alanyl-D-alanine + UDP (R05032, EC 2.4.1.227). Catalysed by UDP-N-acetylglucosamine--N-acetylmuramyl-(pentapeptide) pyrophosphoryl-undecaprenol N-acetylglucosamine transferase: murG.
* UDP-N-acetylmuramoyl-L-alanine => UDP-N-acetyl-alpha-D-muramoyl-L-alanyl-L-glutamate. ATP + UDP-N-acetylmuramoyl-L-alanine + L-Glutamate <=> ADP + Orthophosphate + UDP-N-acetyl-alpha-D-muramoyl-L-alanyl-L-glutamate (R12272, EC 6.3.2.53). Catalysed by UDP-N-acetylmuramoyl-L-alanine---L-glutamate ligase: murD (LA521A_28280).
* UDP-N-acetyl-alpha-D-muramoyl-L-alanyl-L-glutamate => UDP-N-acetylmuramoyl-L-alanyl-D-glutamate. ATP + UDP-N-acetyl-alpha-D-muramoyl-L-alanyl-L-glutamate + H2O <=> AMP + Diphosphate + UDP-N-acetylmuramoyl-L-alanyl-D-glutamate (R12271, EC 5.1.1.23). Catalysed by UDP-N-acetyl-alpha-D-muramoyl-L-alanyl-L-glutamate epimerase: LA521A_28290.
* UDP-N-acetyl-3-(1-carboxyvinyl)-D-glucosamine => UDP-N-acetylmuramate. UDP-N-acetylmuramate + NADP+ <=> UDP-N-acetyl-3-(1-carboxyvinyl)-D-glucosamine + NADPH + H+ (R03192, EC 1.3.1.98). Catalysed by UDP-N-acetylmuramate dehydrogenase: murB.
* D-Alanine <=> D-Alanyl-D-alanine. ATP + 2 D-Alanine <=> ADP + Orthophosphate + D-Alanyl-D-alanine (R01150, EC 6.3.2.4). Catalysed by D-alanine-D-alanine ligase: LA521A_07470.
* trans,trans-Farnesyl diphosphate => di-trans,poly-cis-Undecaprenyl diphosphate. trans,trans-Farnesyl diphosphate + 8 Isopentenyl diphosphate <=> di-trans,poly-cis-Undecaprenyl diphosphate + 8 Diphosphate (R06447, EC 2.5.1.31). Catalysed by undecaprenyl diphosphate synthase: uppS (LA521A_11640).
* di-trans,poly-cis-Undecaprenyl diphosphate => di-trans,poly-cis-Undecaprenyl phosphate. di-trans,poly-cis-Undecaprenyl diphosphate + H2O <=> di-trans,poly-cis-Undecaprenyl phosphate + Orthophosphate (R05627, EC 3.6.1.27). Catalysed by undecaprenyl-diphosphatase: LA521A_36300; undecaprenyl-diphosphatase: LA521A_24940.

Other genes on the map
* mtgA (LA521A_29480): monofunctional biosynthetic peptidoglycan transglycosylase [K03814; EC 2.4.99.28]
* LA521A_31390: penicillin-binding protein 1A [K05366; EC 2.4.99.28, 3.4.16.4]
* mrcB (LA521A_08300): penicillin-binding protein 1B [K05365; EC 2.4.99.28, 3.4.16.4]
* pbpC (LA521A_14690): penicillin-binding protein 1C [K05367; EC 2.4.99.28]
* ftsW (LA521A_07440): putative lipid II flippase FtsW [K03588; EC 2.4.99.28]
* rodA (LA521A_04810): rod shape-determining protein RodA [K05837; EC 2.4.99.28]
* mrdA (LA521A_04800): penicillin-binding protein 2 [K05515; EC 3.4.16.4]
* LA521A_07400: penicillin-binding protein 2 [K03587; EC 3.4.16.4]
* LA521A_04840: D-alanyl-D-alanine carboxypeptidase [K07258; EC 3.4.16.4]
* LA521A_25500: D-alanyl-D-alanine carboxypeptidase family protein [K07260; EC 3.4.17.14]

Compounds on the reference map, across all species
UDP-N-acetyl-alpha-D-glucosamine; D-Alanine; trans,trans-Farnesyl diphosphate; UDP-N-acetylmuramoyl-L-alanyl-D-glutamate; D-Alanyl-D-alanine; UDP-N-acetylmuramate; UDP-N-acetylmuramoyl-L-alanine; di-trans,poly-cis-Undecaprenyl diphosphate; UDP-N-acetyl-3-(1-carboxyvinyl)-D-glucosamine; UDPMurNAc(oyl-L-Ala-D-gamma-Glu-L-Lys-D-Ala-D-Ala); MurAc(oyl-L-Ala-D-gamma-Glu-L-Lys-D-Ala-D-Ala)-diphospho-undecaprenol; UDP-N-acetylmuramoyl-L-alanyl-gamma-D-glutamyl-meso-2,6-diaminopimelate; UDP-N-acetylmuramoyl-L-alanyl-D-glutamyl-6-carboxy-L-lysyl-D-alanyl-D-alanine; UDP-N-acetylmuramoyl-L-alanyl-gamma-D-glutamyl-L-lysine; Undecaprenyl-diphospho-N-acetylmuramoyl-(N-acetylglucosamine)-L-alanyl-gamma-D-glutamyl-L-lysyl-D-alanyl-D-alanine; Undecaprenyl-diphospho-N-acetylmuramoyl-(N-acetylglucosamine)-L-alanyl-D-isoglutaminyl-L-lysyl-D-alanyl-D-alanine; Undecaprenyl-diphospho-N-acetylmuramoyl-(N-acetylglucosamine)-L-alanyl-D-isoglutaminyl-L-lysyl-(glycyl)5-D-alanyl-D-alanine; Crosslinked peptidoglycan; Undecaprenyl-diphospho-N-acetylmuramoyl-L-alanyl-D-glutamyl-meso-2,6-diaminopimeloyl-D-alanyl-D-alanine; Undecaprenyl-diphospho-N-acetylmuramoyl-(N-acetylglucosamine)-L-alanyl-D-glutamyl-meso-2,6-diaminopimeloyl-D-alanyl-D-alanine; Undecaprenyl-diphospho-N-acetylmuramoyl-(N-acetylglucosamine)-L-alanyl-D-isoglutaminyl-L-lysyl-(glycyl)-D-alanyl-D-alanine; Undecaprenyl-diphospho-N-acetylmuramoyl-(N-acetylglucosamine)-L-alanyl-D-isoglutaminyl-L-lysyl-(glycyl)3-D-alanyl-D-alanine; Undecaprenyl-diphospho-N-acetylmuramoyl-(N-acetylglucosamine)-L-alanyl-gamma-D-glutamyl-L-lysyl-(L-alanyl-L-alanyl)-D-alanyl-D-alanine; Undecaprenyl-diphospho-N-acetylmuramoyl-(N-acetylglucosamine)-L-alanyl-gamma-D-glutamyl-L-lysyl-(L-alanyl)-D-alanyl-D-alanine; di-trans,poly-cis-Undecaprenyl phosphate; di-trans,poly-cis-Undecaprenol; UDP-N-acetyl-alpha-D-muramoyl-L-alanyl-L-glutamate

Name of this pathway: Peptidoglycan biosynthesis - Lysobacter auxotrophicus
KEGG pathway laux00550
Class: Metabolism > Glycan biosynthesis and metabolism

Peptidoglycan is a macromolecule made of long aminosugar strands cross-linked by short peptides. It forms the cell wall in bacteria surrounding the cytoplasmic membrane. The glycan strands are typically comprised of repeating N-acetylglucosamine (GlcNAc) and N-acetylmuramic acid (MurNAc) disaccharides. Each MurNAc is linked to a peptide of three to five amino acid residues. Disaccharide subunits are first assembled on the cytoplasmic side of the bacterial membrane on a polyisoprenoid anchor (lipid I and II). Polymerization of disaccharide subunits by transglycosylases and cross-linking of glycan strands by transpeptidases occur on the other side of the membrane. Bacterial cell wall biosynthesis inhibitors form a major class of antibiotics.

Related pathways
* D-Amino acid metabolism; Amino sugar and nucleotide sugar metabolism; Terpenoid backbone biosynthesis
